# Riboflavin metabolism - Microbacter sp. GSS18
KEGG pathway mica00740
Organism: Microbacter sp. GSS18 (Prokaryotes > Bacteria > Bacteroidota > Microbacter)
The steps and any description are KEGG's general ones. This genome's genes are matched to them by orthology.
Class: Metabolism > Metabolism of cofactors and vitamins

Riboflavin biosynthesis, plants and bacteria, GTP => riboflavin/FMN/FAD (module M00125, partly present):
1. GTP => 2,5-Diamino-6-(5-phospho-D-ribosylamino)pyrimidin-4(3H)-one. GTP + 4 H2O <=> Formate + 2,5-Diamino-6-(5-phospho-D-ribosylamino)pyrimidin-4(3H)-one + 2 Orthophosphate (R00425, EC 3.5.4.25). Catalysed by 3,4-dihydroxy 2-butanone 4-phosphate synthase / GTP cyclohydrolase II: ribA (P0L94_09345).
2. 2,5-Diamino-6-(5-phospho-D-ribosylamino)pyrimidin-4(3H)-one => 5-Amino-6-(5'-phosphoribosylamino)uracil. 2,5-Diamino-6-(5-phospho-D-ribosylamino)pyrimidin-4(3H)-one + H2O <=> 5-Amino-6-(5'-phosphoribosylamino)uracil + Ammonia (R03459, EC 3.5.4.26). Catalysed by diaminohydroxyphosphoribosylaminopyrimidine deaminase / 5-amino-6-(5-phosphoribosylamino)uracil reductase: ribD (P0L94_09335).
3. 5-Amino-6-(5'-phosphoribosylamino)uracil => 5-Amino-6-(5'-phospho-D-ribitylamino)uracil. 5-Amino-6-(5'-phospho-D-ribitylamino)uracil + NADP+ <=> 5-Amino-6-(5'-phosphoribosylamino)uracil + NADPH + H+ (R03458, EC 1.1.1.193). Catalysed by diaminohydroxyphosphoribosylaminopyrimidine deaminase / 5-amino-6-(5-phosphoribosylamino)uracil reductase: ribD.
4. 5-Amino-6-(5'-phospho-D-ribitylamino)uracil => 5-Amino-6-(1-D-ribitylamino)uracil. Reaction R07280. No gene is listed for this step.
5. New starting compound: D-Ribulose 5-phosphate => L-3,4-Dihydroxybutan-2-one 4-phosphate. D-Ribulose 5-phosphate <=> L-3,4-Dihydroxybutan-2-one 4-phosphate + Formate (R07281, EC 4.1.99.12). Catalysed by 3,4-dihydroxy 2-butanone 4-phosphate synthase / GTP cyclohydrolase II: ribA.
6. 5-Amino-6-(1-D-ribitylamino)uracil + L-3,4-Dihydroxybutan-2-one 4-phosphate => 6,7-Dimethyl-8-(D-ribityl)lumazine. 5-Amino-6-(1-D-ribitylamino)uracil + L-3,4-Dihydroxybutan-2-one 4-phosphate <=> 6,7-Dimethyl-8-(D-ribityl)lumazine + 2 H2O + Orthophosphate (R04457, EC 2.5.1.78). Catalysed by 6,7-dimethyl-8-ribityllumazine synthase: ribH (P0L94_09350).
7. 6,7-Dimethyl-8-(D-ribityl)lumazine => Riboflavin. 2 6,7-Dimethyl-8-(D-ribityl)lumazine <=> Riboflavin + 5-Amino-6-(1-D-ribitylamino)uracil (R00066, EC 2.5.1.9). Catalysed by riboflavin synthase: P0L94_09340.
8. Riboflavin => FMN. ATP + Riboflavin <=> ADP + FMN (R00549, EC 2.7.1.26). Catalysed by riboflavin kinase / FMN adenylyltransferase: P0L94_07470, P0L94_10175.
9. FMN => FAD. ATP + FMN <=> Diphosphate + FAD (R00161, EC 2.7.7.2). Catalysed by riboflavin kinase / FMN adenylyltransferase: P0L94_07470, P0L94_10175.

Further reactions:
Dimethylallyl phosphate + Reduced FMN => Prenylated FMNH2. Dimethylallyl phosphate + Reduced FMN <=> Prenylated FMNH2 + Orthophosphate (R11225, EC 2.5.1.129). Catalysed by flavin prenyltransferase: P0L94_10095.
FMN => Reduced FMN. Reduced FMN + NADP+ <=> FMN + NADPH + H+ (R05706, EC 1.5.1.38). Catalysed by FMN reductase: P0L94_07340, P0L94_10185.

Compounds on the reference map, across all species:
FAD; GTP; FMN; D-Ribulose 5-phosphate; Dimethylallyl diphosphate; Riboflavin; Ribitol; Reduced riboflavin; 5-Amino-6-(5'-phosphoribosylamino)uracil; 2,5-Diamino-6-(5-phospho-D-ribosylamino)pyrimidin-4(3H)-one; FADH2; Prenol; Lumichrome; Reduced FMN; Dimethylbenzimidazole; 6,7-Dimethyl-8-(D-ribityl)lumazine; 5-Amino-6-(5'-phospho-D-ribitylamino)uracil; 5-Amino-6-(1-D-ribitylamino)uracil; 7-Hydroxy-6-methyl-8-ribityllumazine; L-3,4-Dihydroxybutan-2-one 4-phosphate; 2-Amino-5-formylamino-6-(5-phospho-D-ribosylamino)pyrimidin-4(3H)-one; 2,5-Diamino-6-(5-phospho-D-ribitylamino)pyrimidin-4(3H)-one; Dimethylallyl phosphate; Prenylated FMNH2

Related pathways:
Pentose phosphate pathway; Pentose and glucuronate interconversions; Purine metabolism; Porphyrin metabolism; Terpenoid backbone biosynthesis
